One subsystem of EMBL GEMs Cryobacterium psychrotolerans CGMCC 1 5382, a genome-scale metabolic model of Cryobacterium psychrotolerans CGMCC 1 5382: 5 reactions and 3 genes.
The model file names no subsystems; reactions are grouped by the subsystem or pathway that their identifiers have in BiGG, VMH, KEGG or MetaCyc, so a group may be only a fragment of its pathway.

- Reduced FMN + O2 + Taurine → Aminoacetaldehyde + FMN + H+ + H2O + Sulfite in the cytosol. FMNH2 dependent monooxygenase, no gene assigned.
- Aminoacetaldehyde + H2O + NAD+ → Glycine + 2 H+ + NADH in the cytosol. Aminoacetaldehyde oxidation, encoded by WP_092322053.1.
- H2O + Bimane conjugated mycothiol (mtb) → 1D-myo-inositol 2-deoxy-D-glucopyranoside + Acetyl-cystine-bimane in the cytosol. MSHAMID, encoded by WP_092321344.1.
- Acetyl-CoA + Cys-1D-myo-inositol 2-deoxy-D-glucopyranoside → CoA + Mycothiol (reduced) in the cytosol. Mycothiol synthase, encoded by WP_092322220.1.
- H2O + 3'-Phosphoadenylyl sulfate → 2 H+ + Adenosine 3',5'-bisphosphate + Sulfate in the cytosol. PAPSSH (EC 3.6.2.2), no gene assigned.

Genes: WP_092322053.1, WP_092321344.1, WP_092322220.1

Subsystem: Sulfur metabolism